Organism: Neurospora crassa OR74A. Proteins placed by automatic annotation (unreviewed entries).

Sub-pathway: L-serine from 3-phospho-D-glycerate
Step 1 of 3: phosphoglycerate dehydrogenase (EC 1.1.1.95); 2-oxoglutarate reductase (EC 1.1.1.399). Genes: NCU01439 (Q7RWH3)
  (2R)-3-phosphoglycerate + NAD(+) = 3-phosphooxypyruvate + NADH + H(+) [RHEA:12641]
  (R)-2-hydroxyglutarate + NAD(+) = 2-oxoglutarate + NADH + H(+) [RHEA:49612]
Step 2 of 3: phosphoserine transaminase (EC 2.6.1.52). Genes: ser-7 (NCU01429, Q7RWH9)
  O-phospho-L-serine + 2-oxoglutarate = 3-phosphooxypyruvate + L-glutamate [RHEA:14329]
  4-(phosphooxy)-L-threonine + 2-oxoglutarate = (R)-3-hydroxy-2-oxo-4-phosphooxybutanoate + L-glutamate [RHEA:16573]

Not placed at a step:
Other members. Genes: NCU02004 (Q7SFM8)

Pathway: L-serine biosynthesis (amino-acid biosynthesis) in Neurospora crassa OR74A.
